Protein translocation > nucleus > nuclear pore complex (NPC) > outer ring > scaffold nucleoporin (NUP160)
Marchantia polymorpha, MapMan bin assignment (MapMan store resource 538)

Identifier: 23.5.1.1.1
Parent bin: Protein translocation > nucleus > nuclear pore complex (NPC) > outer ring

Genes assigned to this bin (1):
- mapoly0008s0081
